N-glycan degradation in Xylona heveae TC161

Class: Glycan metabolism. Proteins placed by automatic annotation (unreviewed entries).

Other members. Genes: L228DRAFT_220772 (A0A165GB57)
